NAD biosynthesis in Candidatus Schneideria nysicola

Genome GCF_019923565.1 (Gammaproteobacteria); 5 of 9 orthologous groups present.

- NadB, Aspartate oxidase (COG0029; EC 1.4.3.16): KEC37_RS02005 (WP_223139496.1, 541 aa)
- NadA, Quinolinate synthase (COG0379; EC 2.5.1.72): KEC37_RS02865 (WP_223139593.1, 334 aa)
- NadC, Nicotinate-nucleotide pyrophosphorylase (COG0157; EC 2.4.2.19): KEC37_RS00635 (WP_223139685.1, 299 aa)
- NadD, Nicotinate mononucleotide adenylyltransferase (COG1057; EC 2.7.7.18): KEC37_RS01965 (WP_223139490.1, 215 aa)
- NadE, NAD+ synthase (COG0171; EC 6.3.1.5): KEC37_RS00940 (WP_223139254.1, 267 aa)
Not found in this genome: PncB (COG1488), NadR (COG1056), PncC (COG1546), NadR3 (COG3172)
